GMP biosynthesis in Roseivivax isoporae LMG 25204

Class: Purine metabolism. Proteins placed by automatic annotation (unreviewed entries).

Sub-pathway: GMP from XMP (L-Gln route)
Step 1 of 1: GMP synthase (glutamine-hydrolyzing) (EC 6.3.5.2). Genes: guaA (RISW2_08285, X7F857)
  XMP + L-glutamine + ATP + H2O = GMP + L-glutamate + AMP + diphosphate + 2 H(+) [RHEA:11680]
